Organism: Caminicella sporogenes DSM 14501. Proteins placed by automatic annotation (unreviewed entries).

Member: purine-nucleoside phosphorylase (EC 2.4.2.1). Genes: SAMN02745883_00238 (A0A1M6LK52), SAMN02745883_01901 (A0A1M6RYW1)
  a purine 2'-deoxy-D-ribonucleoside + phosphate = a purine nucleobase + 2-deoxy-alpha-D-ribose 1-phosphate [RHEA:36431]

Pathway: purine nucleoside salvage (purine metabolism) in Caminicella sporogenes DSM 14501.
